L-phenylalanine biosynthesis in Vibrio parahaemolyticus RIMD 2210633

Class: Amino-acid biosynthesis. Proteins placed by automatic annotation (unreviewed entries).

Sub-pathway: phenylpyruvate from prephenate
Step 1 of 1: prephenate dehydratase (EC 4.2.1.51); chorismate mutase (EC 5.4.99.5). Genes: VP0555 (Q87S69)
  prephenate + H(+) = 3-phenylpyruvate + CO2 + H2O [RHEA:21648]
  chorismate = prephenate [RHEA:13897]
